Vesicle trafficking > post-Golgi trafficking > vesicle tethering > TRAPP-III-complex-specific components > component TRAPPC12
Quercus lobata, MapMan bin assignment (PLAZA 5.0)

Identifier: 22.3.4.7.3
Parent bin: Vesicle trafficking > post-Golgi trafficking > vesicle tethering > TRAPP-III-complex-specific components

Genes assigned to this bin (1):
- LOC115950881 (Tetratricopeptide repeat (TPR)-like superfamily protein)
